DTDP-L-rhamnose biosynthesis in Paenimyroides marinum

Class: Carbohydrate biosynthesis. Proteins placed by automatic annotation (unreviewed entries).

Member: dTDP-4-dehydrorhamnose 3,5-epimerase (EC 5.1.3.13). Genes: SAMN02927937_02215 (A0A1H6M731)
  dTDP-4-dehydro-6-deoxy-alpha-D-glucose = dTDP-4-dehydro-beta-L-rhamnose [RHEA:16969]
Member: dTDP-4-dehydrorhamnose reductase (EC 1.1.1.133). Genes: SAMN02927937_02216 (A0A1H6LWV6)
  dTDP-beta-L-rhamnose + NADP(+) = dTDP-4-dehydro-beta-L-rhamnose + NADPH + H(+) [RHEA:21796]
